Ligand: cxcl14
Organism: Xenopus tropicalis

Receptors in cell-cell communication lists:
- cxcr4 (C-X-C chemokine receptor type 4): listed by ConnectomeDB2025; inferred from the human pair; PMID 28360196
- gpr85: listed by ConnectomeDB2025; inferred from the human pair; PMID 30204129